Chorismate biosynthesis in Neisseria animalis

Class: Metabolic intermediate biosynthesis. Proteins placed by automatic annotation (unreviewed entries).

Sub-pathway: chorismate from D-erythrose 4-phosphate and phosphoenolpyruvate
Step 1 of 7: 3-deoxy-7-phosphoheptulonate synthase (EC 2.5.1.54). Genes: D0T90_03375 (A0A5P3MSP1)
  D-erythrose 4-phosphate + phosphoenolpyruvate + H2O = 7-phospho-2-dehydro-3-deoxy-D-arabino-heptonate + phosphate [RHEA:14717]
Step 2 of 7: 3-dehydroquinate synthase (EC 4.2.3.4). Genes: aroB (D0T90_07005, A0A5P3MT57)
  7-phospho-2-dehydro-3-deoxy-D-arabino-heptonate = 3-dehydroquinate + phosphate [RHEA:21968]
Step 3 of 7: 3-dehydroquinate dehydratase (EC 4.2.1.10). Genes: aroD (D0T90_00015, A0A5P3MNN8)
  3-dehydroquinate = 3-dehydroshikimate + H2O [RHEA:21096]
Step 4 of 7: shikimate dehydrogenase (NADP(+)) (EC 1.1.1.25). Genes: aroE (D0T90_03365, A0A5P3MQ06)
  shikimate + NADP(+) = 3-dehydroshikimate + NADPH + H(+) [RHEA:17737]
Step 5 of 7: shikimate kinase (EC 2.7.1.71). Genes: aroK (D0T90_07010, A0A5P3MRN0)
  shikimate + ATP = 3-phosphoshikimate + ADP + H(+) [RHEA:13121]
Step 6 of 7: 3-phosphoshikimate 1-carboxyvinyltransferase (EC 2.5.1.19). Genes: aroA (D0T90_00890, A0A5P3MNV9)
  3-phosphoshikimate + phosphoenolpyruvate = 5-O-(1-carboxyvinyl)-3-phosphoshikimate + phosphate [RHEA:21256]
Step 7 of 7: chorismate synthase (EC 4.2.3.5). Genes: aroC (D0T90_06915, A0A5P3MS16)
  5-O-(1-carboxyvinyl)-3-phosphoshikimate = chorismate + phosphate [RHEA:21020]
